Pathway: Cutin, suberine and wax biosynthesis - Marinobacter psychrophilus
KEGG pathway mpq00073
Organism: Marinobacter psychrophilus (Prokaryotes > Bacteria > other Gammaproteobacteria > Marinobacter)
Derived from the reference map by orthology, which does not show that the pathway is active here.
Class: Metabolism > Lipid metabolism

Reactions:
  Long-chain acyl-CoA + Primary alcohol => Wax ester. Long-chain acyl-CoA + Long-chain alcohol <=> CoA + Wax ester (R13459, EC 2.3.1.75). Catalysed by wax synthase / diacylglycerol O-acyltransferase: ABA45_14795, ABA45_15915, ABA45_16230.
  Long-chain acyl-CoA => Long-chain alcohol. Long-chain acyl-CoA + 2 NADPH + 2 H+ <=> Long-chain alcohol + 2 NADP+ + CoA (R10104, EC 1.2.1.84). Catalysed by alcohol-forming fatty acyl-CoA reductase: ABA45_06425.
